MapMan bin: Cellular respiration > oxidative phosphorylation > ATP synthase complex > regulation
Species: Solanum tuberosum
Database: MapMan bin assignment (Mercator4 v7, UniTato)
Identifier: 2.4.6.4
Parent bin: Cellular respiration > oxidative phosphorylation > ATP synthase complex
Child terms with annotated genes: Cellular respiration > oxidative phosphorylation > ATP synthase complex > regulation > regulatory protein *(IF1) (2)

Cellular respiration > oxidative phosphorylation > ATP synthase complex > regulation > regulatory protein *(IF1) (2):
Soltu.DM.05G025820, Soltu.DM.11G006680
